Lipoprotein biosynthesis (signal peptide cleavage) in Thermomonospora umbrina

Class: Protein modification. Proteins placed by automatic annotation (unreviewed entries).

Other members. Genes: lspA (DFJ69_5216, A0A3D9SUR2)
